Organism: Tepidamorphus gemmatus. Proteins placed by automatic annotation (unreviewed entries).

Member: anhydro-N-acetylmuramic acid kinase (EC 2.7.1.170). Genes: anmK (EDC22_10470, A0A4R3ME89)
  1,6-anhydro-N-acetyl-beta-muramate + ATP + H2O = N-acetyl-D-muramate 6-phosphate + ADP + H(+) [RHEA:24952]

Pathway: peptidoglycan recycling (cell wall biogenesis) in Tepidamorphus gemmatus.
